# Thiamine metabolism - Serratia odorifera
KEGG pathway sof00730
Organism: Serratia odorifera (Prokaryotes > Bacteria > Enterobacteria > Serratia)
Projected from a reference pathway through KEGG orthologs, so not all of it need apply to this organism.
Class: Metabolism > Metabolism of cofactors and vitamins

Thiamine salvage pathway, HMP/HET => TMP (module M00899, complete in this genome):
1. 5-(2-Hydroxyethyl)-4-methylthiazole => 4-Methyl-5-(2-phosphooxyethyl)thiazole. ATP + 5-(2-Hydroxyethyl)-4-methylthiazole <=> ADP + 4-Methyl-5-(2-phosphooxyethyl)thiazole (R04448, EC 2.7.1.50). Catalysed by hydroxyethylthiazole kinase: thiM (NCTC11214_03085).
2. New starting compound: 4-Amino-5-hydroxymethyl-2-methylpyrimidine => 4-Amino-2-methyl-5-(phosphooxymethyl)pyrimidine. ATP + 4-Amino-5-hydroxymethyl-2-methylpyrimidine <=> ADP + 4-Amino-2-methyl-5-(phosphooxymethyl)pyrimidine (R03471, EC 2.7.1.49). Catalysed by hydroxymethylpyrimidine/phosphomethylpyrimidine kinase: thiD (NCTC11214_03086).
3. 4-Amino-2-methyl-5-(phosphooxymethyl)pyrimidine => 4-Amino-5-hydroxymethyl-2-methylpyrimidine diphosphate. ATP + 4-Amino-2-methyl-5-(phosphooxymethyl)pyrimidine <=> ADP + 4-Amino-5-hydroxymethyl-2-methylpyrimidine diphosphate (R04509, EC 2.7.4.7). Catalysed by hydroxymethylpyrimidine/phosphomethylpyrimidine kinase: thiD.
4. 4-Amino-5-hydroxymethyl-2-methylpyrimidine diphosphate + 4-Methyl-5-(2-phosphooxyethyl)thiazole => Thiamin monophosphate. 4-Amino-5-hydroxymethyl-2-methylpyrimidine diphosphate + 4-Methyl-5-(2-phosphooxyethyl)thiazole <=> Diphosphate + Thiamin monophosphate (R03223, EC 2.5.1.3). Catalysed by thiamine-phosphate pyrophosphorylase: thiE (NCTC11214_02090).

Thiamine biosynthesis, prokaryotes, AIR (+ DXP/tyrosine) => TMP/TPP (module M00127, partly present):
1. Sulfur-carrier protein => Adenylyl-[sulfur-carrier protein]. Sulfur-carrier protein + ATP <=> Adenylyl-[sulfur-carrier protein] + Diphosphate (R07459, EC 2.7.7.73). Catalysed by sulfur carrier protein ThiS adenylyltransferase: thiF (NCTC11214_02089).
2. Adenylyl-[sulfur-carrier protein] => Thiocarboxy-[sulfur-carrier protein]. [Enzyme]-S-sulfanylcysteine + Adenylyl-[sulfur-carrier protein] + Reduced acceptor <=> AMP + Thiocarboxy-[sulfur-carrier protein] + [Enzyme]-cysteine + Acceptor (R07461, EC 2.8.1.4). Catalysed by tRNA uracil 4-sulfurtransferase: thiI (NCTC11214_00422).
3. New starting compound: L-Tyrosine => Iminoglycine. L-Tyrosine + S-Adenosyl-L-methionine + Reduced acceptor <=> Iminoglycine + 4-Cresol + 5'-Deoxyadenosine + L-Methionine + Acceptor (R10246, EC 4.1.99.19). Catalysed by 2-iminoacetate synthase: thiH (NCTC11214_02087).
4. 1-Deoxy-D-xylulose 5-phosphate + Iminoglycine + Thiocarboxy-[sulfur-carrier protein] => 2-[(2R,5Z)-2-Carboxy-4-methylthiazol-5(2H)-ylidene]ethyl phosphate. 1-Deoxy-D-xylulose 5-phosphate + Iminoglycine + Thiocarboxy-[sulfur-carrier protein] <=> 2-[(2R,5Z)-2-Carboxy-4-methylthiazol-5(2H)-ylidene]ethyl phosphate + Sulfur-carrier protein + 2 H2O (R10247, EC 2.8.1.10). Catalysed by thiazole synthase: thiG (NCTC11214_02088).
5. 2-[(2R,5Z)-2-Carboxy-4-methylthiazol-5(2H)-ylidene]ethyl phosphate => 2-(2-Carboxy-4-methylthiazol-5-yl)ethyl phosphate. Reaction R09977. No gene is listed for this step.
6. New starting compound: Aminoimidazole ribotide => 4-Amino-2-methyl-5-(phosphooxymethyl)pyrimidine. Aminoimidazole ribotide + S-Adenosyl-L-methionine <=> 4-Amino-2-methyl-5-(phosphooxymethyl)pyrimidine + 5'-Deoxyadenosine + L-Methionine + Formate + CO (R03472, EC 4.1.99.17). Catalysed by phosphomethylpyrimidine synthase: thiC (NCTC11214_02091).
7. 4-Amino-2-methyl-5-(phosphooxymethyl)pyrimidine => 4-Amino-5-hydroxymethyl-2-methylpyrimidine diphosphate. Reaction R04509 (thiD), as in step 3 of module M00899.
8. 4-Amino-5-hydroxymethyl-2-methylpyrimidine diphosphate + 2-(2-Carboxy-4-methylthiazol-5-yl)ethyl phosphate => Thiamin monophosphate. 4-Amino-5-hydroxymethyl-2-methylpyrimidine diphosphate + 2-(2-Carboxy-4-methylthiazol-5-yl)ethyl phosphate <=> Thiamin monophosphate + Diphosphate + CO2 (R10712, EC 2.5.1.3). Catalysed by thiamine-phosphate pyrophosphorylase: thiE.
9. Thiamin monophosphate => Thiamin diphosphate. ATP + Thiamin monophosphate <=> ADP + Thiamin diphosphate (R00617, EC 2.7.4.16). Catalysed by thiamine-monophosphate kinase: thiL (NCTC11214_00428).

Further reactions:
- Thiamin monophosphate => Thiamine. Thiamin monophosphate + H2O <=> Thiamine + Orthophosphate (R02135, EC 3.1.3.100). Catalysed by ribosome biogenesis GTPase / thiamine phosphate phosphatase: rsgA (NCTC11214_01184).
- Thiamin diphosphate => Thiamin monophosphate. Thiamin diphosphate + H2O <=> Thiamin monophosphate + Orthophosphate (R00615, EC 3.6.1.-). Catalysed by ribosome biogenesis GTPase / thiamine phosphate phosphatase: rsgA.
- Thiamin diphosphate => Thiamin triphosphate. Thiamin diphosphate + ADP <=> Thiamin triphosphate + AMP (R11319, EC 2.7.4.3). Catalysed by adenylate kinase: adk (NCTC11214_00351).
- Thiamine => 4-Amino-5-hydroxymethyl-2-methylpyrimidine + 5-(2-Hydroxyethyl)-4-methylthiazole. Thiamine + H2O <=> 4-Amino-5-hydroxymethyl-2-methylpyrimidine + 5-(2-Hydroxyethyl)-4-methylthiazole + H+ (R02133, EC 3.5.99.2). Catalysed by thiaminase (transcriptional activator TenA): NCTC11214_00515.
- Thiamine => Thiamin monophosphate. ATP + Thiamine <=> ADP + Thiamin monophosphate (R02134, EC 2.7.1.89). Catalysed by thiamine kinase: thiK (NCTC11214_04902).
- 4-Amino-5-aminomethyl-2-methylpyrimidine => 4-Amino-5-hydroxymethyl-2-methylpyrimidine. 4-Amino-5-aminomethyl-2-methylpyrimidine + H2O <=> 4-Amino-5-hydroxymethyl-2-methylpyrimidine + Ammonia (R09993, EC 3.5.99.2). Catalysed by thiaminase (transcriptional activator TenA): NCTC11214_00515.
- D-Glyceraldehyde 3-phosphate + Pyruvate => 1-Deoxy-D-xylulose 5-phosphate. Pyruvate + D-Glyceraldehyde 3-phosphate <=> 1-Deoxy-D-xylulose 5-phosphate + CO2 (R05636, EC 2.2.1.7). Catalysed by 1-deoxy-D-xylulose-5-phosphate synthase: dxs_1 (NCTC11214_00425).
- [Enzyme]-cysteine + L-Cysteine => [Enzyme]-S-sulfanylcysteine. [Enzyme]-cysteine + L-Cysteine <=> [Enzyme]-S-sulfanylcysteine + L-Alanine (R07460, EC 2.8.1.7). Catalysed by cysteine desulfurase: iscS (NCTC11214_03030).

Modules complete in this genome:
- Thiamine salvage pathway, HMP/HET => TMP (M00899)
